Organism: Neisseria meningitidis MC58. Proteins placed by automatic annotation (unreviewed entries).

Member: ribonucleoside-diphosphate reductase (EC 1.17.4.1). Genes: nrdA (NMB1291, Q9JZ50)
  a 2'-deoxyribonucleoside 5'-diphosphate + [thioredoxin]-disulfide + H2O = a ribonucleoside 5'-diphosphate + [thioredoxin]-dithiol [RHEA:23252]
Other members. Genes: nrdB (NMB1288, Q9JZ52)

Pathway: DNA replication (genetic information processing) in Neisseria meningitidis MC58.
